# Neuroactive ligand-receptor interaction - Gavialis gangeticus (Gharial)
KEGG pathway ggn04080
Organism: Gavialis gangeticus (Gharial) (Eukaryotes > Animals > Reptiles > Crocodylia)
Derived from the reference map by orthology, which does not show that the pathway is active here.
Class: Environmental Information Processing > Signaling molecules and interaction

Interactions and regulation (reference wiring, genes placed by orthology):
Key: -> activation, -| inhibition, => induced expression, =| repressed expression, --- binding, -+- dissociation, ..> indirect effect, -/- lost interaction, ... state change.
Acetylcholine -> CHRM2 group (CHRM2, CHRM3, CHRM4, CHRM5)
L-Adrenaline/L-Noradrenaline -> ADRA1A group (ADRA1A, ADRA1B, ADRA1D, ADRA2A, ADRA2B, ADRA2C, ADRB1, ADRB2)
Dopamine -> DRD1 group (DRD1, DRD2, DRD3, DRD4, DRD5, 109287150 [DRD5], 109288619 [DRD5])
GHRL -> GHSR/109300484 [GHSR]
KISS1 -> KISS1R
F2 group (F2, PLG, 109293563 [PRSS1_2_3], 109304198 [PRSS1_2_3], 109295051 [CTSG]) -> F2R group (F2R, F2RL1, F2RL2, F2RL3)
UTS2/UTS2B -> 109287514 [UTS2R] group (109287514 [UTS2R], 109287518 [UTS2R], 109294561 [UTS2R], 109296037 [UTS2R])
109304171 [AVP] -> AVPR1A/AVPR1B/109295635 [AVPR2]
Anandamide/2-Arachidonoylglycerol -> CNR1/CNR2
2-Acetyl-1-alkyl-sn-glycero-3-phosphocholine -> PTAFR
CALCB/ADM/IAPP -> CALCR/CALCRL
UCN3 -> CRHR2/109302081 [CRHR1]
Calcitonin -> CALCR/CALCRL
LYPD6/LYPD6B -> CHRNA1 group (CHRNA1, CHRNA3, CHRNA4, CHRNA5, CHRNA6, CHRNA7, CHRNA9, CHRNA10, CHRNB2, CHRNB3, CHRNB4, CHRND, CHRNG, 109297408 [CHRNA7])
N-Acetylaspartylglutamate -> GRIN1 group (GRIN1, GRIN2A, GRIN2B, GRIN2C, GRIN2D, GRIN3A, GRIN3B)
4-Aminobutanoate -> GABRA6 group (GABRA6, GABRA1, GABRA3, GABRA5, GABRA2, GABRA4, GABRB2, GABRB3, GABRD, GABRE, GABRG2, GABRG1, GABRP, GABRR2, GABRR3, GABRQ, 109302288 [GABRG], 109299871 [GABRR])
Acetylcholine -> CHRNA1 group
Serotonin -> HTR1D group (HTR1D, HTR1A, HTR1B, HTR1E, HTR1F, HTR2B, HTR2C, HTR2A, HTR4, HTR5A, HTR6, HTR7, 109304144 [HTR7])
Histamine -> HRH1 group (HRH1, HRH2, HRH3, IMPACT, 109304123 [HRH2], 109289292 [HRH3])
Tyramine/Tryptamine/Octopamine -> 109299683 [TAAR]/109299684 [TAAR]/109299723 [TAAR]
MLN -> MLNR
NMU/NMS -> NMUR1/NMUR2
NPVF -> NPFFR1/NPFFR2/109295550 [NPFFR1]
PRLH -> 109287268 [PRLHR] group (109287268 [PRLHR], 109287269 [PRLHR], 109295554 [PRLHR], 109298741 [PRLHR])
PMCH -> MCHR1 group (MCHR1, MCHR2, 109290699 [MCHR1], 109294371 [MCHR1], 109296065 [MCHR1])
GNRH1 -> GNRHR
TRH -> TRHR/109289264 [TRHR]/109292435 [TRHR]
GCG/109293242 [GCG] -> GLP1R
ATP/UTP/ADP -> P2RX1 group (P2RX1, P2RX4, P2RX5, P2RX7)
L-Glutamate -> GRIA1 group (GRIA1, GRIA2, GRIA3, GRIA4, GRIK1, GRIK2, GRIK3, GRIK4, GRID1, GRID2, GRIN1, GRIN2A, GRIN2B, GRIN2C, GRIN2D, GRIN3A, GRIN3B)
L-Aspartate -> GRIA1 group
L-Cysteate -> GRIA1 group
L-Homocysteic acid -> GRIA1 group
AGT -> AGTR1/AGTR2
NPY -> NPY1R group (NPY1R, NPY2R, NPY5R, GPR83, 109290094 [NPY2R], 109287441 [NPY4R], 109290098 [NPY6R], 109300383 [GPR83], 109300455 [GPR83])
NPS -> NPSR1
FSHB/CGA -> FSHR
TSHB/CGA -> TSHR
GPHB5 -> TSHR
Melatonin -> GPR50 group (GPR50, MTNR1A, MTNR1B, 109289762 [MTNR1A])
1-Acyl-sn-glycerol 3-phosphate -> LPAR4/LPAR1/LPAR3
PTH -> PTH1R/109302100 [PTH1R]
ADCYAP1 -> ADCYAP1R1
Glycine -> GLRA1 group (GLRA1, GLRA3, GLRB, 109302296 [GLRA2])
beta-Alanine -> GLRA1 group
Taurine -> GLRA1 group
N-Arachidonyldopamine -> TRPV1
NMB/GRP -> NMBR/GRPR/BRS3
109287755 [KNG]/109288034 [KNG] -> BDKRB1/BDKRB2
Bombesin -> NMBR/GRPR/BRS3
NTS -> NTSR1
PENK/PDYN -> OPRD1 group (OPRD1, OPRK1, OPRM1, OPRL1)
QRFP -> QRFPR
Morphine -> OPRD1 group
Endomorphin-1/Endomorphin-2 -> OPRD1 group
Prostaglandin E2 -> PTGER3/PTGER4
Sphingosine 1-phosphate/Sphinganine 1-phosphate -> S1PR1 group (S1PR1, S1PR3, S1PR2, S1PR4)
Leukotriene B4 -> 109289721 [LTB4R1]
VIP -> VIPR1 group (VIPR1, VIPR2, 109291069 [VIPR1], 109302076 [VIPR1])
N-Oleoyldopamine -> TRPV1
Anandamide -> TRPV1
Porphyrin -> TSPO/TSPO2
Palmitoylethanolamide -> TRPV1
CCK -> CCKAR/CCKBR
109304141 [OXT] -> OXTR
SST/109293677 [CORT] -> SSTR1 group (SSTR1, SSTR2, SSTR3, SSTR4, SSTR5)
HCRT -> HCRTR2
Prostaglandin F2alpha -> PTGFR
Thromboxane A2 -> TBXA2R
AGT -> 109304830 [MAS1]
INSL5/109298103 [RLN3]/109302552 [INSL3] -> RXFP1 group (RXFP1, RXFP2, RXFP3, 109300463 [RXFP2], 109295047 [RXFP3])
L-Glutamate/L-Aspartate/L-Cysteate -> GRM1 group (GRM1, GRM2, GRM3, GRM4, GRM5, GRM7, GRM8)
109301680 [GH] -> GHR
Cortisol -> NR3C1
Triiodothyronine/Thyroxine -> THRA/THRB
EDN1/EDN2 -> EDNRA/EDNRB/109300678 [EDNRB]
GAL -> GALR1 group (GALR1, GALR2, GALR3, 109289628 [GALR1], 109296548 [GALR2])
SPX/109299241 [SPX] -> GALR1 group
TAC1 -> 109295499 [TACR1]
TAC1 -> TACR2
Adenosine -> ADORA2A group (ADORA2A, ADORA2B, 109295297 [ADORA3], 109295428 [ADORA3])
ATP/UTP/ADP -> P2RY2 group (P2RY2, P2RY1, P2RY4, P2RY6, LPAR6, LPAR4, P2RY14, P2RY13, 109293742 [LPAR6], 109300490 [P2RY10], 109300491 [P2RY10], 109303344 [P2RY8], 109303423 [P2RY8])
Leukotriene C4/Leukotriene D4/Leukotriene E4 -> CYSLTR1/CYSLTR2
4-Aminobutanoate -> GABBR1/GABBR2/GPR156
PRL -> PRLR
Progesterone -> PGRMC2
Progesterone -> PAQR6/PAQR9
Progesterone -> the complex of PGRMC2 + TMEM97

Genes:
CHRM2 (109296179): muscarinic acetylcholine receptor M2 [K04130]
CHRM3 (109304811): muscarinic acetylcholine receptor M3 [K04131]
CHRM4 (109298910): muscarinic acetylcholine receptor M4 [K04132]
CHRM5 (109299478): muscarinic acetylcholine receptor M5 [K04133]
ADRA1A (109288432): alpha-1A adrenergic receptor [K04135]
ADRA1B (109290082): alpha-1B adrenergic receptor [K04136]
ADRA1D (109303600): alpha-1D adrenergic receptor [K04137]
ADRA2A (109287191): alpha-2A adrenergic receptor [K04138]
ADRA2B (109286663): alpha-2B adrenergic receptor [K04139]
ADRA2C (109304122): alpha-2C adrenergic receptor [K04140]
ADRB1 (109287633): beta-1 adrenergic receptor [K04141]
ADRB2 (109290049): beta-2 adrenergic receptor [K04142]
DRD1 (109290023): D(1A) dopamine receptor [K04144]
DRD2 (109293033): D(2) dopamine receptor isoform X1 [K04145]
DRD3 (109304870): D(3) dopamine receptor [K04146]
DRD4 (109299217): D(4) dopamine receptor [K04147]
109287150: D(1)-like dopamine receptor [K05840]
109288619: D(1) dopamine receptor-like [K05840]
DRD5 (109303617): D(1B) dopamine receptor [K05840]
HRH1 (109289158): histamine H1 receptor isoform X1 [K04149]
HRH2 (109289833): histamine H2 receptor [K04150]
109304123: octopamine receptor-like isoform X1 [K04150]
109289292: histamine H3 receptor-like [K04151]
HRH3 (109292365): histamine H3 receptor [K04151]
IMPACT (109303992): protein IMPACT isoform X1 [K04151]
HTR1D (109294010): 5-hydroxytryptamine receptor 1D [K04153]
HTR1A (109297779): 5-hydroxytryptamine receptor 1A [K04153]
HTR1B (109299817): 5-hydroxytryptamine receptor 1B [K04153]
HTR1E (109299892): 5-hydroxytryptamine receptor 1E [K04153]
HTR1F (109303494): 5-hydroxytryptamine receptor 1F [K04153]
HTR2B (109288079): 5-hydroxytryptamine receptor 2B [K04157]
HTR2C (109300571): 5-hydroxytryptamine receptor 2C isoform X1 [K04157]
HTR2A (109303185): 5-hydroxytryptamine receptor 2A [K04157]
HTR4 (109290076): 5-hydroxytryptamine receptor 4 [K04160]
HTR5A (109291082): 5-hydroxytryptamine receptor 5A [K04161]
HTR6 (109293803): 5-hydroxytryptamine receptor 6 [K04162]
HTR7 (109287478): 5-hydroxytryptamine receptor 7 isoform X1 [K04163]
109304144: 5-hydroxytryptamine receptor 7-like [K04163]
109299683: trace amine-associated receptor 1-like [K05051]
109299684: LOW QUALITY PROTEIN: trace amine-associated receptor 2-like [K05051]
109299723: trace amine-associated receptor 1-like [K05051]
AGT (109304815): angiotensinogen [K09821]
AGTR1 (109288136): type-1 angiotensin II receptor [K04166]
AGTR2 (109300574): type-2 angiotensin II receptor [K04167]
APLN (109300317): apelin [K05225]
APELA (109300874): apelin receptor early endogenous ligand [K25355]
NMB (109288800): neuromedin-B isoform X1 [K05223]
GRP (109298026): LOW QUALITY PROTEIN: gastrin-releasing peptide [K05224]
NMBR (109304263): neuromedin-B receptor [K04168]
GRPR (109303412): gastrin-releasing peptide receptor [K04169]
BRS3 (109300606): bombesin receptor subtype-3 [K04170]
109287755: T-kininogen 2-like [K03898]
109288034: T-kininogen 2-like [K03898]
BDKRB1 (109299441): B1 bradykinin receptor [K03915]
BDKRB2 (109298476): B2 bradykinin receptor [K03916]
C3AR1 (109296587): C3a anaphylatoxin chemotactic receptor [K04009]
C5 (109293054): complement C5 isoform X1 [K03994]
CCK (109291790): cholecystokinin [K05226]
CCKAR (109304169): cholecystokinin receptor type [K04194]
CCKBR (109302188): gastrin/cholecystokinin type [K04195]
EDN1 (109301478): endothelin-1 [K16366]
EDN2 (109293909): endothelin-2 [K16367]
EDNRA (109301201): endothelin-1 receptor [K04197]
109300678: endothelin [K04198]
EDNRB (109302263): endothelin [K04198]
GAL (109299240): galanin peptides isoform X1 [K05244]
SPX (109296430): spexin [K25694]
109299241: spexin-like [K25694]
109289628: galanin receptor type 1-like [K04230]
GALR1 (109298583): galanin receptor type 1 [K04230]
GALR2 (109287866): galanin receptor type 2 [K04231]
109296548: allatostatin-A receptor-like [K04231]
GALR3 (109296028): galanin receptor type 3 [K04232]
GHRL (109288928): appetite-regulating hormone isoform X1 [K05254]
GHSR (109287752): growth hormone secretagogue receptor type 1 [K04284]
109300484: growth hormone secretagogue receptor type 1-like [K04284]
KISS1 (109295084): metastasis-suppressor KiSS-1 [K23140]
KISS1R (109294928): kiSS-1 receptor [K08374]
MC1R (109289253): melanocyte-stimulating hormone receptor [K04199]
MC2R (109302874): adrenocorticotropic hormone receptor [K04200]
MC3R (109292707): melanocortin receptor 3 [K04201]
MC5R (109302882): melanocortin receptor 5 [K04203]
MLN (109295365): promotilin isoform X1 [K05265]
MLNR (109302246): motilin receptor [K05266]
NMU (109303660): neuromedin-U [K05249]
NMS (109303382): neuromedin-S [K25690]
NMUR1 (109287833): neuromedin-U receptor 1 [K05052]
NMUR2 (109289862): neuromedin-U receptor 2 [K05053]
NPVF (109291525): pro-FMRFamide-related neuropeptide VF [K25692]
NPFFR1 (109290959): neuropeptide FF receptor 1 [K04240]
109295550: neuropeptide FF receptor 1-like [K04240]
NPFFR2 (109297144): neuropeptide FF receptor 2 [K08375]
NPS (109287216): neuropeptide S [K25691]
NPSR1 (109291838): neuropeptide S receptor [K08376]
NPY (109291557): pro-neuropeptide Y [K05232]
NPY1R (109300863): neuropeptide Y receptor type 1 [K04204]
109290094: neuropeptide Y receptor type 2-like [K04205]
NPY2R (109300840): neuropeptide Y receptor type 2 [K04205]
109287441: neuropeptide Y receptor type 4-like [K04206]
NPY5R (109300864): neuropeptide Y receptor type 5 [K04207]
109290098: neuropeptide Y receptor type 6-like [K04208]
109300383: probable G-protein coupled receptor 83 [K04210]
109300455: probable G-protein coupled receptor 83 isoform X1 [K04210]
GPR83 (109303452): probable G-protein coupled receptor 83 [K04210]
NPBWR1 (109304569): neuropeptides B/W receptor type 1 [K05268]
NPBWR2 (109292581): neuropeptides B/W receptor type 2 [K08377]
NTS (109295774): neurotensin/neuromedin N [K05235]
NTSR1 (109292608): neurotensin receptor type 1 [K04211]
PENK (109304789): proenkephalin-A [K18832]
PDYN (109292692): proenkephalin-B [K15840]
OPRD1 (109294212): delta-type opioid receptor isoform X1 [K04213]
OPRK1 (109304581): kappa-type opioid receptor [K04214]
OPRM1 (109304850): mu-type opioid receptor isoform X1 [K04215]
OPRL1 (109292579): nociceptin receptor [K04216]
OGFR (109292606): opioid growth factor receptor [K27951]
OGFRL1 (109299823): opioid growth factor receptor-like protein 1 [K27951]
QRFP (109293128): orexigenic neuropeptide QRFP [K25693]
QRFPR (109301120): pyroglutamylated RFamide peptide receptor isoform X1 [K08378]
HCRT (109289786): orexin [K05246]
HCRTR2 (109299994): orexin receptor type 2 [K04239]
109304141: neurophysin 1-like [K05243]
OXTR (109288938): oxytocin receptor [K04229]
SST (109287771): somatostatin [K05237]
109293677: somatostatin-2-like [K05238]
SSTR1 (109299325): somatostatin receptor type 1 [K04217]
SSTR2 (109296597): somatostatin receptor type 2 isoform X1 [K04218]
SSTR3 (109296049): somatostatin receptor type 3 isoform X1 [K04219]
SSTR4 (109297060): somatostatin receptor type 4 [K04220]
SSTR5 (109294378): somatostatin receptor type 5 [K04221]
TAC1 (109291434): protachykinin-1 isoform X1 [K05239]
109295499: substance-P receptor-like [K04222]
TACR2 (109290913): LOW QUALITY PROTEIN: substance-K receptor [K04223]
UTS2 (109293887): urotensin-2 isoform X1 [K05248]
UTS2B (109288110): urotensin-2B [K24267]
109287514: urotensin-2 receptor-like [K04241]
109287518: urotensin-2 receptor-like [K04241]
109294561: urotensin-2 receptor-like [K04241]
109296037: urotensin-2 receptor-like [K04241]
109304171: vasotocin-neurophysin VT-like [K05242]
AVPR1A (109295684): vasopressin V1a receptor [K04226]
AVPR1B (109295088): vasopressin V1b receptor [K04227]
109295635: arg8-vasotocin receptor-like [K04228]
F2 (109298901): prothrombin [K01313; EC 3.4.21.5]
109295051: mast cell protease 3-like isoform X1 [K01319; EC 3.4.21.20]
GZMA (109297822): granzyme
PLG (109304721): plasminogen isoform X1 [K01315; EC 3.4.21.7]
109293563: trypsin-3-like [K01312; EC 3.4.21.4]
109304198: LOW QUALITY PROTEIN: trypsin-like [K01312; EC 3.4.21.4]
F2R (109298113): proteinase-activated receptor 1 [K03914]
F2RL1 (109297723): proteinase-activated receptor 2 isoform X1 [K04234]
F2RL2 (109297722): proteinase-activated receptor 3 [K04235]
F2RL3 (109295005): proteinase-activated receptor 4 [K04236]
PRLH (109301940): prolactin-releasing peptide [K05269]
109287268: prolactin-releasing peptide receptor-like [K04314]
109287269: prolactin-releasing peptide receptor-like [K04314]
109295554: prolactin-releasing peptide receptor-like [K04314]
109298741: prolactin-releasing peptide receptor-like [K04314]
PMCH (109296130): pro-MCH [K05229]
109290699: melanin-concentrating hormone receptor 1-like [K04320]
109294371: melanin-concentrating hormone receptor 1-like [K04320]
MCHR1 (109295963): melanin-concentrating hormone receptor 1 [K04320]
109296065: melanin-concentrating hormone receptor 1-like [K04320]
MCHR2 (109299652): melanin-concentrating hormone receptor 2 [K05054]
FSHB (109299495): follitropin subunit beta [K05250]
CGA (109299891): glycoprotein hormones alpha chain [K08522]
FSHR (109296744): follicle-stimulating hormone receptor [K04247]
TSHB (109295430): thyrotropin subunit beta [K05251]
GPHB5 (109299429): glycoprotein hormone beta-5 [K25484]
TSHR (109298559): thyrotropin receptor [K04249]
PTGER3 (109305410): prostaglandin E2 receptor EP3 subtype [K04260]
PTGER4 (109297868): prostaglandin E2 receptor EP4 subtype [K04261]
PTGFR (109286770): prostaglandin F2-alpha receptor [K04262]
TBXA2R (109294792): thromboxane A2 receptor [K04264]
ADORA2A (109290385): adenosine receptor A2a [K04266]
ADORA2B (109293350): adenosine receptor A2b [K04267]
109295297: adenosine receptor A3-like [K04268]
109295428: adenosine receptor A3-like [K04268]
P2RY2 (109292712): P2Y purinoceptor 2 [K04269]
P2RY1 (109287897): P2Y purinoceptor 1 [K04270]
P2RY4 (109300475): P2Y purinoceptor 4 [K04271]
P2RY6 (109289730): P2Y purinoceptor 6 [K04272]
109293742: lysophosphatidic acid receptor 6-like [K04273]
LPAR6 (109302780): lysophosphatidic acid receptor 6 [K04273]
109300490: putative P2Y purinoceptor 10 [K04274]
109300491: putative P2Y purinoceptor 10 [K04274]
P2RY14 (109287890): P2Y purinoceptor 14 [K04299]
109303344: P2Y purinoceptor 8-like [K08386]
109303423: P2Y purinoceptor 8-like [K08386]
P2RY13 (109287892): P2Y purinoceptor 13 [K08388]
CNR1 (109299879): cannabinoid receptor 1 [K04277]
CNR2 (109294125): cannabinoid receptor 2 [K04278]
PTAFR (109293955): platelet-activating factor receptor [K04279]
GNRH1 (109288499): progonadoliberin-1 [K05252]
GNRHR (109288442): gonadotropin-releasing hormone receptor isoform X1 [K04280]
TRH (109288879): thyrotropin releasing hormone [K05253]
109289264: thyrotropin-releasing hormone receptor-like [K04282]
109292435: thyrotropin-releasing hormone receptor-like [K04282]
TRHR (109305137): thyrotropin-releasing hormone receptor isoform X1 [K04282]
109289762: LOW QUALITY PROTEIN: melatonin receptor type 1A-like [K04285]
GPR50 (109300366): melatonin-related receptor [K04285]
MTNR1A (109303664): melatonin receptor type 1A [K04285]
MTNR1B (109302208): melatonin receptor type 1B [K04286]
LPAR1 (109297344): lysophosphatidic acid receptor 1 [K04289]
LPAR3 (109286794): lysophosphatidic acid receptor 3 [K04294]
LPAR4 (109300489): lysophosphatidic acid receptor 4 [K04275]
S1PR1 (109286891): sphingosine 1-phosphate receptor 1 [K04288]
S1PR2 (109301392): sphingosine 1-phosphate receptor 2 [K04292]
S1PR3 (109297523): sphingosine 1-phosphate receptor 3 [K04290]
S1PR4 (109294903): sphingosine 1-phosphate receptor 4 [K04293]
109289721: leukotriene B4 receptor 1-like [K04296]
109304830: proto-oncogene Mas-like [K04303]
109298103: relaxin-3-like [K22000]
109302552: insulin-like 3 [K21999]
INSL5 (109305369): insulin-like peptide INSL5 [K22001]
RXFP1 (109300852): relaxin receptor 1 isoform X1 [K04306]
109300463: relaxin receptor 1-like isoform X1 [K04307]
RXFP2 (109303309): relaxin receptor 2 isoform X1 [K04307]
109295047: relaxin-3 receptor 1-like [K08397]
RXFP3 (109298141): relaxin-3 receptor 1 [K08397]
CYSLTR1 (109300487): cysteinyl leukotriene receptor 1 [K04322]
CYSLTR2 (109303377): cysteinyl leukotriene receptor 2 [K04323]
CALCB (109299112): calcitonin gene-related peptide 2 isoform X1 [K12332]
ADM (109299383): ADM [K12333]
IAPP (109296283): islet amyloid polypeptide [K08039]
CALCR (109291413): calcitonin receptor [K04576]
CALCRL (109301829): calcitonin gene-related peptide type 1 receptor [K04577]
UCN3 (109292271): urocortin-3 [K05257]
109302081: corticotropin-releasing factor receptor 1 [K04578]
CRHR2 (109291194): corticotropin-releasing factor receptor 2 [K04579]
109302126: glucagon-like [K05258]
109293242: glucagon-like [K05259]
GCG (109301725): glucagon [K05259]
GLP1R (109304220): glucagon-like peptide 1 receptor [K04581]
109291070: growth hormone-releasing hormone receptor-like [K04584]
PTH (109299379): parathyroid hormone [K05261]
PTH1R (109291161): parathyroid hormone/parathyroid hormone-related peptide receptor [K04585]
109302100: parathyroid hormone/parathyroid hormone-related peptide receptor-like [K04585]
ADCYAP1 (109303734): pituitary adenylate cyclase-activating polypeptide [K05262]
ADCYAP1R1 (109291190): pituitary adenylate cyclase-activating polypeptide type I receptor isoform X1 [K04587]
SCTR (109301387): secretin receptor isoform X1 [K04588]
VIP (109304275): VIP peptides [K05264]
VIPR1 (109291068): vasoactive intestinal polypeptide receptor 1 [K04589]
109291069: vasoactive intestinal polypeptide receptor 1-like [K04589]
109302076: vasoactive intestinal polypeptide receptor 1-like [K04589]
VIPR2 (109291248): vasoactive intestinal polypeptide receptor 2 [K04590]
GRM1 (109304791): metabotropic glutamate receptor 1 [K04603]
GRM2 (109292768): metabotropic glutamate receptor 2 [K04605]
GRM3 (109292190): metabotropic glutamate receptor 3 [K04606]
GRM4 (109295361): metabotropic glutamate receptor 4 [K04607]
GRM5 (109303234): metabotropic glutamate receptor 5 isoform X1 [K04604]
GRM7 (109288943): metabotropic glutamate receptor 7 isoform X1 [K04609]
GRM8 (109292040): metabotropic glutamate receptor 8 isoform X1 [K04610]
GABBR1 (109291328): gamma-aminobutyric acid type [K04615]
GABBR2 (109291945): gamma-aminobutyric acid type [K04615]
GPR156 (109304725): probable G-protein coupled receptor 156 isoform X1 [K04617]
PAQR6 (109295666): progestin and adipoQ receptor family member 6 [K26169]
PAQR9 (109287782): progestin and adipoQ receptor family member 9 [K26170]
GRIN1 (109292717): glutamate receptor ionotropic, NMDA 1 [K05208]
GRIN2A (109290744): glutamate receptor ionotropic, NMDA 2A [K05209]
GRIN2B (109295829): glutamate receptor ionotropic, NMDA 2B [K05210]
GRIN2C (109297804): glutamate receptor ionotropic, NMDA 2C [K05211]
GRIN2D (109286904): LOW QUALITY PROTEIN: glutamate receptor ionotropic, NMDA 2D [K05212]
GRIN3A (109298067): glutamate receptor ionotropic, NMDA 3A [K05213]
GRIN3B (109294706): glutamate receptor ionotropic, NMDA 3B [K05214]
GABRA6 (109290099): gamma-aminobutyric acid receptor subunit alpha-6 [K05175]
GABRA1 (109290100): gamma-aminobutyric acid receptor subunit alpha-1 isoform X1 [K05175]
GABRA3 (109300661): gamma-aminobutyric acid receptor subunit alpha-3 isoform X1 [K05175]
GABRA5 (109303419): gamma-aminobutyric acid receptor subunit alpha-5 [K05175]
GABRA2 (109304097): gamma-aminobutyric acid receptor subunit alpha-2 isoform X1 [K05175]
GABRA4 (109304115): gamma-aminobutyric acid receptor subunit alpha-4 [K05175]
GABRB2 (109290097): gamma-aminobutyric acid receptor subunit beta-2 isoform X1 [K05181]
GABRB3 (109303293): gamma-aminobutyric acid receptor subunit beta-3 isoform X1 [K05181]
GABRD (109293646): gamma-aminobutyric acid receptor subunit delta [K05184]
GABRE (109300665): gamma-aminobutyric acid receptor subunit epsilon isoform X1 [K05185]
GABRG2 (109290101): gamma-aminobutyric acid receptor subunit gamma-2 isoform X1 [K05186]
109302288: gamma-aminobutyric acid receptor subunit gamma-3 [K05186]
GABRG1 (109304013): gamma-aminobutyric acid receptor subunit gamma-1 isoform X1 [K05186]
GABRP (109290148): gamma-aminobutyric acid receptor subunit pi [K05189]
GABRR2 (109299870): gamma-aminobutyric acid receptor subunit rho-2 [K05190]
109299871: gamma-aminobutyric acid receptor subunit rho-1-like [K05190]
GABRR3 (109302351): gamma-aminobutyric acid receptor subunit rho-3 [K05190]
GABRQ (109300659): gamma-aminobutyric acid receptor subunit theta isoform X1 [K05192]
LYPD6 (109301320): ly6/PLAUR domain-containing protein 6 [K25367]
LYPD6B (109301321): ly6/PLAUR domain-containing protein 6B [K25368]
CHRNA1 (109301709): acetylcholine receptor subunit alpha [K04803]
CHRNA3 (109288712): neuronal acetylcholine receptor subunit alpha-3 [K04805]
CHRNA4 (109292590): neuronal acetylcholine receptor subunit alpha-4 [K04806]
CHRNA5 (109288711): neuronal acetylcholine receptor subunit alpha-5 [K04807]
CHRNA6 (109297407): neuronal acetylcholine receptor subunit alpha-6 [K04808]
CHRNA7 (109288656): CHRNA7-FAM7A fusion protein [K04809]
109297408: neuronal acetylcholine receptor subunit alpha-7-like isoform X1 [K04809]
CHRNA9 (109303688): neuronal acetylcholine receptor subunit alpha-9 [K04810]
CHRNA10 (109303422): neuronal acetylcholine receptor subunit alpha-10 [K04811]
CHRNB2 (109303395): neuronal acetylcholine receptor subunit beta-2 [K04813]
CHRNB3 (109297406): neuronal acetylcholine receptor subunit beta-3 [K04814]
CHRNB4 (109288713): neuronal acetylcholine receptor subunit beta-4 [K04815]
CHRND (109287832): acetylcholine receptor subunit delta [K04816]
CHRNG (109287831): acetylcholine receptor subunit gamma [K04818]
P2RX1 (109293479): P2X purinoceptor 1 [K05215]
P2RX4 (109290603): P2X purinoceptor 4 isoform X1 [K05218]
P2RX5 (109293336): P2X purinoceptor 5 isoform X1 [K05219]
P2RX7 (109290601): P2X purinoceptor 7 [K05220]
GRIA1 (109289861): glutamate receptor 1 isoform X1 [K05197]
GRIA2 (109300848): glutamate receptor 2 isoform X1 [K05198]
GRIA3 (109300767): glutamate receptor 3 isoform X1 [K05199]
GRIA4 (109303098): glutamate receptor 4 isoform X1 [K05200]
GRIK1 (109303200): glutamate receptor ionotropic, kainate 1 isoform X1 [K05201]
GRIK2 (109299647): glutamate receptor ionotropic, kainate 2 [K05202]
GRIK3 (109294235): glutamate receptor ionotropic, kainate 3 [K05203]
GRIK4 (109292562): LOW QUALITY PROTEIN: glutamate receptor ionotropic, kainate 4 [K05204]
GRID1 (109287290): glutamate receptor ionotropic, delta-1 isoform X1 [K05206]
GRID2 (109303948): glutamate receptor ionotropic, delta-2 [K05207]
GLRA1 (109290088): glycine receptor subunit alpha-1 isoform X1 [K05193]
109302296: glycine receptor subunit alpha-2-like [K05194]
GLRA3 (109300382): glycine receptor subunit alpha-3 [K05195]
GLRB (109300846): glycine receptor subunit beta isoform X1 [K05196]
TRPV1 (109293331): transient receptor potential cation channel subfamily V member 1 [K05222]
TSPO (109296334): translocator protein isoform X1 [K05770]
TSPO2 (109295373): translocator protein 2 [K05770, K28974]
NR3C1 (109289997): glucocorticoid receptor isoform X1 [K05771]
109301680: somatotropin [K05438]
GHR (109297857): growth hormone receptor [K05080]
THRA (109290453): thyroid hormone receptor alpha isoform X1 [K05547]
THRB (109291682): thyroid hormone receptor beta [K08362]
LEPR (109305431): leptin receptor isoform X1 [K05062]
PRL (109299444): prolactin [K05439]
PRLR (109297903): prolactin receptor [K05081]
PGRMC2 (109301148): membrane-associated progesterone receptor component 2 [K17278]
TMEM97 (109293223): transmembrane protein 97 [K26171]
